# Monobactam biosynthesis - Campylobacter sp. RM16704
KEGG pathway camr00261
Organism: Campylobacter sp. RM16704 (Prokaryotes > Bacteria > Campylobacterota > Campylobacter)
The steps and any description are KEGG's general ones. This genome's genes are matched to them by orthology.
Class: Metabolism > Biosynthesis of other secondary metabolites

Monobactams are beta-lactam antibiotics containing a monocyclic beta-lactam nucleus, which is structurally different from penicillin and cephalosporin core structures with another fused ring. This diagram shows biosynthesis of nocardicin A, a naturally occurring monobactam, via the pentapeptide formed by condensation of L-4-hydroxyphenylglycine (L-pHPG), L-arginine and L-serine. Other naturally occurring monobactams are also shown but the biosynthetic pathway is not yet fully characterized. Sulfazecin and other 3-aminomonobactamic acid derivatives are derived from serine or threonine, and tabtoxinine-beta-lactam is a phytotoxin. Aztreonam, a synthetic monobactam originally isolated as SQ 26,180 from Chromobacterium violaceum, is the first clinically used monobactam.

Reactions
- L-Aspartate => 4-Phospho-L-aspartate. ATP + L-Aspartate <=> ADP + 4-Phospho-L-aspartate (R00480, EC 2.7.2.4). Catalysed by aspartate kinase: lysC (CAQ16704_0863).
- Sulfate => Adenylyl sulfate. ATP + Sulfate <=> Diphosphate + Adenylyl sulfate (R00529, EC 2.7.7.4). Catalysed by sulfate adenylyltransferase subunit 1: cysN (CAQ16704_0320); sulfate adenylyltransferase subunit 2: cysD (CAQ16704_0319); sulfate adenylyltransferase: sat (CAQ16704_0252).
- Pyruvate + L-Aspartate 4-semialdehyde => (2S,4S)-4-Hydroxy-2,3,4,5-tetrahydrodipicolinate. L-Aspartate 4-semialdehyde + Pyruvate <=> (2S,4S)-4-Hydroxy-2,3,4,5-tetrahydrodipicolinate + H2O (R10147, EC 4.3.3.7). Catalysed by 4-hydroxy-tetrahydrodipicolinate synthase: dapA (CAQ16704_0662).
- (2S,4S)-4-Hydroxy-2,3,4,5-tetrahydrodipicolinate => 2,3,4,5-Tetrahydrodipicolinate. 2,3,4,5-Tetrahydrodipicolinate + NAD+ + H2O <=> (2S,4S)-4-Hydroxy-2,3,4,5-tetrahydrodipicolinate + NADH + H+ (R04198, EC 1.17.1.8). Catalysed by 4-hydroxy-tetrahydrodipicolinate reductase: dapB (CAQ16704_1417).
- (2S,4S)-4-Hydroxy-2,3,4,5-tetrahydrodipicolinate => 2,3,4,5-Tetrahydrodipicolinate. 2,3,4,5-Tetrahydrodipicolinate + NADP+ + H2O <=> (2S,4S)-4-Hydroxy-2,3,4,5-tetrahydrodipicolinate + NADPH + H+ (R04199, EC 1.17.1.8). Catalysed by 4-hydroxy-tetrahydrodipicolinate reductase: dapB.

Other genes on the map
- asd (CAQ16704_0558): aspartate-semialdehyde dehydrogenase [K00133; EC 1.2.1.11]
